Regulon: GSVIVG01033832001 targets
Species: Vitis vinifera
Database: PlantRegMap
Method: promoter scan with the factor's binding motif, no further support

Genes with the motif in their promoter (1536):
GSVIVG01026485001, GSVIVG01031159001, GSVIVG01019850001, GSVIVG01008495001, GSVIVG01002581001, GSVIVG01021239001, GSVIVG01037269001, GSVIVG01036961001, GSVIVG01033811001, GSVIVG01036385001, GSVIVG01017683001, GSVIVG01001149001, GSVIVG01010593001, GSVIVG01017862001, GSVIVG01019427001, GSVIVG01011555001, GSVIVG01037685001, GSVIVG01006543001, GSVIVG01011149001, GSVIVG01038517001, GSVIVG01035806001, GSVIVG01023693001, GSVIVG01011084001, GSVIVG01010616001, GSVIVG01016716001,
GSVIVG01004000001, GSVIVG01031131001, GSVIVG01012731001, GSVIVG01024219001, GSVIVG01000060001, GSVIVG01023504001, GSVIVG01003975001, GSVIVG01009931001, GSVIVG01006721001, GSVIVG01035370001, GSVIVG01025405001, GSVIVG01012066001, GSVIVG01000696001, GSVIVG01038567001, GSVIVG01012000001, GSVIVG01014307001, GSVIVG01012227001, GSVIVG01004417001, GSVIVG01005209001, GSVIVG01035974001, GSVIVG01017509001, GSVIVG01033427001, GSVIVG01015235001, GSVIVG01019037001, GSVIVG01032649001,
GSVIVG01020613001, GSVIVG01016855001, GSVIVG01001480001, GSVIVG01032741001, GSVIVG01022114001, GSVIVG01013367001, GSVIVG01022113001, GSVIVG01026577001, GSVIVG01024807001, GSVIVG01015391001, GSVIVG01025539001, GSVIVG01003976001, GSVIVG01025781001, GSVIVG01013218001, GSVIVG01020073001, GSVIVG01035662001, GSVIVG01015322001, GSVIVG01029494001, GSVIVG01035761001, GSVIVG01033439001, GSVIVG01011891001, GSVIVG01037721001, GSVIVG01032038001, GSVIVG01030034001, GSVIVG01016175001,
GSVIVG01031911001, GSVIVG01014688001, GSVIVG01019913001, GSVIVG01007843001, GSVIVG01028129001, GSVIVG01004272001, GSVIVG01006120001, GSVIVG01038203001, GSVIVG01013247001, GSVIVG01018900001, GSVIVG01036430001, GSVIVG01015880001, GSVIVG01011129001, GSVIVG01031705001, GSVIVG01025038001, GSVIVG01007813001, GSVIVG01028717001, GSVIVG01031798001, GSVIVG01032550001, GSVIVG01012510001, GSVIVG01019606001, GSVIVG01002334001, GSVIVG01025620001, GSVIVG01025659001, GSVIVG01038589001,
GSVIVG01027137001, GSVIVG01001833001, GSVIVG01028378001, GSVIVG01008106001, GSVIVG01012522001, GSVIVG01001693001, GSVIVG01000443001, GSVIVG01007639001, GSVIVG01019540001, GSVIVG01008667001, GSVIVG01032456001, GSVIVG01012136001, GSVIVG01019775001, GSVIVG01005821001, GSVIVG01027632001, GSVIVG01017926001, GSVIVG01034938001, GSVIVG01037851001, GSVIVG01009432001, GSVIVG01031318001, GSVIVG01029953001, GSVIVG01017247001, GSVIVG01024105001, GSVIVG01028011001, GSVIVG01008019001,
GSVIVG01021049001, GSVIVG01029967001, GSVIVG01016913001, GSVIVG01027966001, GSVIVG01009895001, GSVIVG01028360001, GSVIVG01038192001, GSVIVG01036893001, GSVIVG01009556001, GSVIVG01024485001, GSVIVG01030008001, GSVIVG01030562001, GSVIVG01031712001, GSVIVG01017082001, GSVIVG01035441001, GSVIVG01032756001, GSVIVG01025622001, GSVIVG01034289001, GSVIVG01022447001, GSVIVG01012767001, GSVIVG01025333001, GSVIVG01019923001, GSVIVG01035555001, GSVIVG01017623001, GSVIVG01025542001,
GSVIVG01028698001, GSVIVG01011641001, GSVIVG01031472001, GSVIVG01034542001, GSVIVG01011652001, GSVIVG01008161001, GSVIVG01029990001, GSVIVG01000371001, GSVIVG01028796001, GSVIVG01003136001, GSVIVG01038714001, GSVIVG01033897001, GSVIVG01024743001, GSVIVG01030074001, GSVIVG01007454001, GSVIVG01035318001, GSVIVG01007965001, GSVIVG01008034001, GSVIVG01001277001, GSVIVG01003080001, GSVIVG01027361001, GSVIVG01012666001, GSVIVG01019829001, GSVIVG01016549001, GSVIVG01023254001,
GSVIVG01009650001, GSVIVG01034990001, GSVIVG01027535001, GSVIVG01030375001, GSVIVG01019890001, GSVIVG01027515001, GSVIVG01014334001, GSVIVG01022201001, GSVIVG01037723001, GSVIVG01036913001, GSVIVG01030534001, GSVIVG01015055001, GSVIVG01016366001, GSVIVG01011076001, GSVIVG01028702001, GSVIVG01031118001, GSVIVG01018678001, GSVIVG01013060001, GSVIVG01019607001, GSVIVG01001427001, GSVIVG01015078001, GSVIVG01008030001, GSVIVG01009823001, GSVIVG01033924001, GSVIVG01009363001,
GSVIVG01003499001, GSVIVG01009409001, GSVIVG01037111001, GSVIVG01026952001, GSVIVG01000906001, GSVIVG01015183001, GSVIVG01007923001, GSVIVG01011573001, GSVIVG01003418001, GSVIVG01018847001, GSVIVG01035575001, GSVIVG01000391001, GSVIVG01033677001, GSVIVG01012590001, GSVIVG01024393001, GSVIVG01020059001, GSVIVG01018756001, GSVIVG01025257001, GSVIVG01022862001, GSVIVG01023867001, GSVIVG01032474001, GSVIVG01034673001, GSVIVG01015083001, GSVIVG01029408001, GSVIVG01033357001,
GSVIVG01014951001, GSVIVG01032286001, GSVIVG01016615001, GSVIVG01007880001, GSVIVG01000440001, GSVIVG01008656001, GSVIVG01033819001, GSVIVG01027536001, GSVIVG01034187001, GSVIVG01038290001, GSVIVG01018286001, GSVIVG01032414001, GSVIVG01032644001, GSVIVG01037237001, GSVIVG01005301001, GSVIVG01016927001, GSVIVG01001065001, GSVIVG01036121001, GSVIVG01026376001, GSVIVG01014381001, GSVIVG01000493001, GSVIVG01029341001, GSVIVG01028316001, GSVIVG01015266001, GSVIVG01004075001,
GSVIVG01032685001, GSVIVG01022680001, GSVIVG01010696001, GSVIVG01029796001, GSVIVG01033869001, GSVIVG01024820001, GSVIVG01029109001, GSVIVG01015169001, GSVIVG01029407001, GSVIVG01009996001, GSVIVG01030580001, GSVIVG01023306001, GSVIVG01012859001, GSVIVG01011638001, GSVIVG01022924001, GSVIVG01008448001, GSVIVG01006449001, GSVIVG01030116001, GSVIVG01033278001, GSVIVG01023182001, GSVIVG01011959001, GSVIVG01001185001, GSVIVG01029073001, GSVIVG01025824001, GSVIVG01027792001,
GSVIVG01015367001, GSVIVG01002544001, GSVIVG01011707001, GSVIVG01024514001, GSVIVG01008493001, GSVIVG01015115001, GSVIVG01000954001, GSVIVG01014615001, GSVIVG01026642001, GSVIVG01037299001, GSVIVG01035473001, GSVIVG01008639001, GSVIVG01025851001, GSVIVG01037892001, GSVIVG01005878001, GSVIVG01016812001, GSVIVG01015228001, GSVIVG01031113001, GSVIVG01003677001, GSVIVG01026587001, GSVIVG01024116001, GSVIVG01021406001, GSVIVG01023309001, GSVIVG01016053001, GSVIVG01036981001,
GSVIVG01008998001, GSVIVG01008288001, GSVIVG01024650001, GSVIVG01006276001, GSVIVG01025158001, GSVIVG01028045001, GSVIVG01018910001, GSVIVG01019710001, GSVIVG01016580001, GSVIVG01014296001, GSVIVG01033621001, GSVIVG01019483001, GSVIVG01005818001, GSVIVG01022078001, GSVIVG01034968001, GSVIVG01026889001, GSVIVG01003433001, GSVIVG01014169001, GSVIVG01034850001, GSVIVG01022605001, GSVIVG01024173001, GSVIVG01029079001, GSVIVG01009645001, GSVIVG01017086001, GSVIVG01033808001,
GSVIVG01031286001, GSVIVG01005414001, GSVIVG01028174001, GSVIVG01024928001, GSVIVG01003307001, GSVIVG01023569001, GSVIVG01008733001, GSVIVG01016847001, GSVIVG01029152001, GSVIVG01027910001, GSVIVG01003133001, GSVIVG01034281001, GSVIVG01008806001, GSVIVG01019504001, GSVIVG01023956001, GSVIVG01011343001, GSVIVG01024791001, GSVIVG01003347001, GSVIVG01008880001, GSVIVG01010867001, GSVIVG01001951001, GSVIVG01008772001, GSVIVG01010498001, GSVIVG01028548001, GSVIVG01016489001,
GSVIVG01008461001, GSVIVG01009490001, GSVIVG01011041001, GSVIVG01011043001, GSVIVG01035528001, GSVIVG01021564001, GSVIVG01024203001, GSVIVG01027151001, GSVIVG01010791001, GSVIVG01036292001, GSVIVG01036604001, GSVIVG01006655001, GSVIVG01000191001, GSVIVG01007991001, GSVIVG01029183001, GSVIVG01007875001, GSVIVG01032746001, GSVIVG01035030001, GSVIVG01035442001, GSVIVG01024073001, GSVIVG01007782001, GSVIVG01030628001, GSVIVG01003767001, GSVIVG01026248001, GSVIVG01027293001,
GSVIVG01022882001, GSVIVG01036044001, GSVIVG01001119001, GSVIVG01000914001, GSVIVG01035501001, GSVIVG01009021001, GSVIVG01008249001, GSVIVG01027638001, GSVIVG01003188001, GSVIVG01019555001, GSVIVG01010259001, GSVIVG01000051001, GSVIVG01027598001, GSVIVG01021532001, GSVIVG01035876001, GSVIVG01025881001, GSVIVG01003453001, GSVIVG01029659001, GSVIVG01025028001, GSVIVG01030167001, GSVIVG01016524001, GSVIVG01000593001, GSVIVG01010303001, GSVIVG01012105001, GSVIVG01009860001,
GSVIVG01014353001, GSVIVG01013987001, GSVIVG01014311001, GSVIVG01016599001, GSVIVG01038193001, GSVIVG01023188001, GSVIVG01031715001, GSVIVG01038145001, GSVIVG01032154001, GSVIVG01019766001, GSVIVG01030616001, GSVIVG01003563001, GSVIVG01025002001, GSVIVG01019310001, GSVIVG01003897001, GSVIVG01019415001, GSVIVG01017908001, GSVIVG01022210001, GSVIVG01031742001, GSVIVG01027389001, GSVIVG01009738001, GSVIVG01014454001, GSVIVG01017065001, GSVIVG01017422001, GSVIVG01018827001,
GSVIVG01007621001, GSVIVG01032376001, GSVIVG01029151001, GSVIVG01037942001, GSVIVG01029203001, GSVIVG01000130001, GSVIVG01016971001, GSVIVG01018080001, GSVIVG01025000001, GSVIVG01015147001, GSVIVG01021434001, GSVIVG01031072001, GSVIVG01018092001, GSVIVG01001977001, GSVIVG01020279001, GSVIVG01027512001, GSVIVG01014961001, GSVIVG01038166001, GSVIVG01030582001, GSVIVG01019509001, GSVIVG01032047001, GSVIVG01031120001, GSVIVG01029406001, GSVIVG01008552001, GSVIVG01026946001,
GSVIVG01001971001, GSVIVG01006641001, GSVIVG01010521001, GSVIVG01017684001, GSVIVG01035612001, GSVIVG01037043001, GSVIVG01038638001, GSVIVG01028701001, GSVIVG01018161001, GSVIVG01033550001, GSVIVG01035359001, GSVIVG01031961001, GSVIVG01011360001, GSVIVG01012841001, GSVIVG01015262001, GSVIVG01021550001, GSVIVG01027755001, GSVIVG01004978001, GSVIVG01010181001, GSVIVG01002895001, GSVIVG01033946001, GSVIVG01002819001, GSVIVG01011587001, GSVIVG01027263001, GSVIVG01028584001,
GSVIVG01009307001, GSVIVG01005934001, GSVIVG01033195001, GSVIVG01015234001, GSVIVG01031546001, GSVIVG01028325001, GSVIVG01000038001, GSVIVG01027429001, GSVIVG01020812001, GSVIVG01014416001, GSVIVG01024655001, GSVIVG01017030001, GSVIVG01001889001, GSVIVG01033315001, GSVIVG01019539001, GSVIVG01018233001, GSVIVG01009696001, GSVIVG01018323001, GSVIVG01015119001, GSVIVG01004716001, GSVIVG01025001001, GSVIVG01037653001, GSVIVG01036149001, GSVIVG01019005001, GSVIVG01019935001,
GSVIVG01031241001, GSVIVG01021653001, GSVIVG01018984001, GSVIVG01019440001, GSVIVG01034337001, GSVIVG01019914001, GSVIVG01008863001, GSVIVG01030990001, GSVIVG01036685001, GSVIVG01002813001, GSVIVG01007588001, GSVIVG01024926001, GSVIVG01029223001, GSVIVG01012712001, GSVIVG01030133001, GSVIVG01031048001, GSVIVG01036529001, GSVIVG01009347001, GSVIVG01032702001, GSVIVG01014413001, GSVIVG01009657001, GSVIVG01008738001, GSVIVG01000050001, GSVIVG01000150001, GSVIVG01009796001,
GSVIVG01034957001, GSVIVG01032285001, GSVIVG01012261001, GSVIVG01034114001, GSVIVG01000016001, GSVIVG01032840001, GSVIVG01032807001, GSVIVG01019824001, GSVIVG01031073001, GSVIVG01032766001, GSVIVG01018431001, GSVIVG01023803001, GSVIVG01009627001, GSVIVG01025969001, GSVIVG01035790001, GSVIVG01003662001, GSVIVG01028463001, GSVIVG01022651001, GSVIVG01023340001, GSVIVG01010366001, GSVIVG01011790001, GSVIVG01019410001, GSVIVG01016184001, GSVIVG01007763001, GSVIVG01009765001,
GSVIVG01031224001, GSVIVG01020000001, GSVIVG01034960001, GSVIVG01009909001, GSVIVG01010638001, GSVIVG01015161001, GSVIVG01004932001, GSVIVG01005316001, GSVIVG01038647001, GSVIVG01018119001, GSVIVG01028940001, GSVIVG01000002001, GSVIVG01028358001, GSVIVG01034173001, GSVIVG01032335001, GSVIVG01021916001, GSVIVG01013699001, GSVIVG01010487001, GSVIVG01028416001, GSVIVG01033258001, GSVIVG01008925001, GSVIVG01015310001, GSVIVG01008105001, GSVIVG01009068001, GSVIVG01020020001,
GSVIVG01034900001, GSVIVG01011616001, GSVIVG01018974001, GSVIVG01034908001, GSVIVG01030621001, GSVIVG01009810001, GSVIVG01003495001, GSVIVG01017342001, GSVIVG01024936001, GSVIVG01020536001, GSVIVG01032435001, GSVIVG01012669001, GSVIVG01033965001, GSVIVG01029758001, GSVIVG01014752001, GSVIVG01000669001, GSVIVG01033714001, GSVIVG01011625001, GSVIVG01008411001, GSVIVG01008047001, GSVIVG01005875001, GSVIVG01003964001, GSVIVG01002389001, GSVIVG01035364001, GSVIVG01001099001,
GSVIVG01017230001, GSVIVG01019680001, GSVIVG01035121001, GSVIVG01012068001, GSVIVG01012268001, GSVIVG01022790001, GSVIVG01016246001, GSVIVG01021263001, GSVIVG01027732001, GSVIVG01022271001, GSVIVG01003308001, GSVIVG01015042001, GSVIVG01035231001, GSVIVG01024773001, GSVIVG01010619001, GSVIVG01028469001, GSVIVG01010710001, GSVIVG01033821001, GSVIVG01005219001, GSVIVG01011622001, GSVIVG01004958001, GSVIVG01023658001, GSVIVG01028293001, GSVIVG01013443001, GSVIVG01019009001,
GSVIVG01013054001, GSVIVG01032901001, GSVIVG01007712001, GSVIVG01009786001, GSVIVG01013663001, GSVIVG01011068001, GSVIVG01003750001, GSVIVG01030626001, GSVIVG01008206001, GSVIVG01009124001, GSVIVG01017689001, GSVIVG01007522001, GSVIVG01002034001, GSVIVG01021582001, GSVIVG01014315001, GSVIVG01007874001, GSVIVG01025314001, GSVIVG01004121001, GSVIVG01013164001, GSVIVG01016732001, GSVIVG01028229001, GSVIVG01001493001, GSVIVG01006248001, GSVIVG01035813001, GSVIVG01012242001,
GSVIVG01024149001, GSVIVG01032858001, GSVIVG01016199001, GSVIVG01009664001, GSVIVG01003474001, GSVIVG01021847001, GSVIVG01000073001, GSVIVG01035608001, GSVIVG01008199001, GSVIVG01011706001, GSVIVG01015211001, GSVIVG01033503001, GSVIVG01034019001, GSVIVG01021855001, GSVIVG01017986001, GSVIVG01025815001, GSVIVG01032336001, GSVIVG01016519001, GSVIVG01015328001, GSVIVG01013162001, GSVIVG01019426001, GSVIVG01015851001, GSVIVG01028832001, GSVIVG01024176001, GSVIVG01033256001,
GSVIVG01027580001, GSVIVG01038712001, GSVIVG01028125001, GSVIVG01031955001, GSVIVG01035479001, GSVIVG01019883001, GSVIVG01011812001, GSVIVG01016293001, GSVIVG01027808001, GSVIVG01012193001, GSVIVG01024609001, GSVIVG01026717001, GSVIVG01031010001, GSVIVG01037160001, GSVIVG01009286001, GSVIVG01008718001, GSVIVG01037760001, GSVIVG01021910001, GSVIVG01024733001, GSVIVG01037052001, GSVIVG01016176001, GSVIVG01035474001, GSVIVG01036037001, GSVIVG01037262001, GSVIVG01029114001,
GSVIVG01016703001, GSVIVG01005870001, GSVIVG01010959001, GSVIVG01031776001, GSVIVG01018120001, GSVIVG01003933001, GSVIVG01038711001, GSVIVG01027355001, GSVIVG01009192001, GSVIVG01031365001, GSVIVG01021382001, GSVIVG01035556001, GSVIVG01003419001, GSVIVG01007958001, GSVIVG01016373001, GSVIVG01033739001, GSVIVG01032724001, GSVIVG01019771001, GSVIVG01024416001, GSVIVG01032155001, GSVIVG01032625001, GSVIVG01036076001, GSVIVG01026494001, GSVIVG01004070001, GSVIVG01037750001,
GSVIVG01038604001, GSVIVG01036063001, GSVIVG01025507001, GSVIVG01038093001, GSVIVG01025043001, GSVIVG01033145001, GSVIVG01012890001, GSVIVG01009276001, GSVIVG01008944001, GSVIVG01031132001, GSVIVG01023220001, GSVIVG01025247001, GSVIVG01016063001, GSVIVG01030687001, GSVIVG01031981001, GSVIVG01003650001, GSVIVG01031125001, GSVIVG01015348001, GSVIVG01017130001, GSVIVG01026145001, GSVIVG01007446001, GSVIVG01017832001, GSVIVG01026939001, GSVIVG01028330001, GSVIVG01022185001,
GSVIVG01030530001, GSVIVG01024295001, GSVIVG01000416001, GSVIVG01032131001, GSVIVG01024152001, GSVIVG01032571001, GSVIVG01001205001, GSVIVG01019602001, GSVIVG01024034001, GSVIVG01025385001, GSVIVG01028118001, GSVIVG01014282001, GSVIVG01016410001, GSVIVG01016852001, GSVIVG01018767001, GSVIVG01018104001, GSVIVG01003172001, GSVIVG01001187001, GSVIVG01024470001, GSVIVG01024699001, GSVIVG01033627001, GSVIVG01031163001, GSVIVG01022867001, GSVIVG01017918001, GSVIVG01015081001,
GSVIVG01021759001, GSVIVG01011679001, GSVIVG01011767001, GSVIVG01001426001, GSVIVG01009695001, GSVIVG01009629001, GSVIVG01035830001, GSVIVG01011717001, GSVIVG01005720001, GSVIVG01024444001, GSVIVG01012130001, GSVIVG01021412001, GSVIVG01011621001, GSVIVG01032656001, GSVIVG01008874001, GSVIVG01032735001, GSVIVG01019868001, GSVIVG01016726001, GSVIVG01031710001, GSVIVG01016282001, GSVIVG01015364001, GSVIVG01037822001, GSVIVG01012377001, GSVIVG01035418001, GSVIVG01025175001,
GSVIVG01016581001, GSVIVG01001334001, GSVIVG01013133001, GSVIVG01022225001, GSVIVG01031083001, GSVIVG01010480001, GSVIVG01008732001, GSVIVG01012463001, GSVIVG01035049001, GSVIVG01022072001, GSVIVG01022158001, GSVIVG01008773001, GSVIVG01017289001, GSVIVG01011948001, GSVIVG01018365001, GSVIVG01008909001, GSVIVG01024863001, GSVIVG01032211001, GSVIVG01013965001, GSVIVG01035925001, GSVIVG01030007001, GSVIVG01026993001, GSVIVG01024659001, GSVIVG01016353001, GSVIVG01007996001,
GSVIVG01035323001, GSVIVG01033499001, GSVIVG01035544001, GSVIVG01025621001, GSVIVG01026149001, GSVIVG01032463001, GSVIVG01018047001, GSVIVG01015122001, GSVIVG01027434001, GSVIVG01025623001, GSVIVG01007992001, GSVIVG01033792001, GSVIVG01023605001, GSVIVG01026949001, GSVIVG01024651001, GSVIVG01015580001, GSVIVG01008118001, GSVIVG01025367001, GSVIVG01026639001, GSVIVG01028979001, GSVIVG01003772001, GSVIVG01024808001, GSVIVG01011701001, GSVIVG01032048001, GSVIVG01030842001,
GSVIVG01035995001, GSVIVG01036155001, GSVIVG01023583001, GSVIVG01038080001, GSVIVG01009910001, GSVIVG01006533001, GSVIVG01030979001, GSVIVG01019787001, GSVIVG01022198001, GSVIVG01034055001, GSVIVG01010724001, GSVIVG01003663001, GSVIVG01009461001, GSVIVG01015054001, GSVIVG01005266001, GSVIVG01027882001, GSVIVG01029116001, GSVIVG01014295001, GSVIVG01017691001, GSVIVG01038559001, GSVIVG01003322001, GSVIVG01017960001, GSVIVG01028232001, GSVIVG01025604001, GSVIVG01018878001,
GSVIVG01025102001, GSVIVG01030385001, GSVIVG01035456001, GSVIVG01012230001, GSVIVG01013555001, GSVIVG01000248001, GSVIVG01028907001, GSVIVG01008599001, GSVIVG01023800001, GSVIVG01035917001, GSVIVG01038643001, GSVIVG01002021001, GSVIVG01008900001, GSVIVG01025006001, GSVIVG01005141001, GSVIVG01029147001, GSVIVG01015342001, GSVIVG01008677001, GSVIVG01032408001, GSVIVG01019516001, GSVIVG01022217001, GSVIVG01033492001, GSVIVG01025852001, GSVIVG01007731001, GSVIVG01024943001,
GSVIVG01033536001, GSVIVG01035151001, GSVIVG01023154001, GSVIVG01018929001, GSVIVG01009973001, GSVIVG01008234001, GSVIVG01021262001, GSVIVG01016960001, GSVIVG01008860001, GSVIVG01032095001, GSVIVG01030496001, GSVIVG01025114001, GSVIVG01022460001, GSVIVG01031890001, GSVIVG01016893001, GSVIVG01023636001, GSVIVG01024476001, GSVIVG01011079001, GSVIVG01024432001, GSVIVG01035184001, GSVIVG01015754001, GSVIVG01011468001, GSVIVG01004951001, GSVIVG01032412001, GSVIVG01018940001,
GSVIVG01035008001, GSVIVG01006710001, GSVIVG01009428001, GSVIVG01014962001, GSVIVG01007683001, GSVIVG01009175001, GSVIVG01027997001, GSVIVG01036116001, GSVIVG01008839001, GSVIVG01023893001, GSVIVG01014386001, GSVIVG01032902001, GSVIVG01014708001, GSVIVG01025394001, GSVIVG01010103001, GSVIVG01016422001, GSVIVG01019262001, GSVIVG01013877001, GSVIVG01019821001, GSVIVG01033300001, GSVIVG01034066001, GSVIVG01033909001, GSVIVG01031183001, GSVIVG01038380001, GSVIVG01032197001,
GSVIVG01018042001, GSVIVG01025741001, GSVIVG01033198001, GSVIVG01038037001, GSVIVG01031457001, GSVIVG01015273001, GSVIVG01016225001, GSVIVG01017212001, GSVIVG01024875001, GSVIVG01009897001, GSVIVG01000176001, GSVIVG01032453001, GSVIVG01034613001, GSVIVG01010750001, GSVIVG01012469001, GSVIVG01022434001, GSVIVG01020801001, GSVIVG01009936001, GSVIVG01016333001, GSVIVG01015275001, GSVIVG01026147001, GSVIVG01025710001, GSVIVG01008822001, GSVIVG01012172001, GSVIVG01011054001,
GSVIVG01024812001, GSVIVG01013364001, GSVIVG01023789001, GSVIVG01031734001, GSVIVG01038229001, GSVIVG01026015001, GSVIVG01006329001, GSVIVG01036725001, GSVIVG01019643001, GSVIVG01028980001, GSVIVG01008752001, GSVIVG01003765001, GSVIVG01008930001, GSVIVG01016892001, GSVIVG01002756001, GSVIVG01031523001, GSVIVG01033884001, GSVIVG01017972001, GSVIVG01032402001, GSVIVG01016777001, GSVIVG01035647001, GSVIVG01032565001, GSVIVG01032595001, GSVIVG01038087001, GSVIVG01016352001,
GSVIVG01005877001, GSVIVG01013161001, GSVIVG01022112001, GSVIVG01038795001, GSVIVG01015287001, GSVIVG01007909001, GSVIVG01005680001, GSVIVG01034525001, GSVIVG01018423001, GSVIVG01023788001, GSVIVG01011719001, GSVIVG01016123001, GSVIVG01022126001, GSVIVG01010027001, GSVIVG01032403001, GSVIVG01008668001, GSVIVG01025743001, GSVIVG01017284001, GSVIVG01036084001, GSVIVG01021301001, GSVIVG01034111001, GSVIVG01017522001, GSVIVG01009901001, GSVIVG01013013001, GSVIVG01032652001,
GSVIVG01020128001, GSVIVG01023933001, GSVIVG01020729001, GSVIVG01024980001, GSVIVG01003696001, GSVIVG01012051001, GSVIVG01018517001, GSVIVG01033277001, GSVIVG01022012001, GSVIVG01023783001, GSVIVG01035984001, GSVIVG01029952001, GSVIVG01014730001, GSVIVG01017852001, GSVIVG01017081001, GSVIVG01035465001, GSVIVG01034672001, GSVIVG01030474001, GSVIVG01025865001, GSVIVG01012857001, GSVIVG01012179001, GSVIVG01035633001, GSVIVG01015308001, GSVIVG01016997001, GSVIVG01019757001,
GSVIVG01009865001, GSVIVG01012241001, GSVIVG01011952001, GSVIVG01020030001, GSVIVG01035892001, GSVIVG01038682001, GSVIVG01018139001, GSVIVG01030472001, GSVIVG01016485001, GSVIVG01013665001, GSVIVG01015781001, GSVIVG01027995001, GSVIVG01029235001, GSVIVG01009742001, GSVIVG01008991001, GSVIVG01035904001, GSVIVG01024475001, GSVIVG01038586001, GSVIVG01030053001, GSVIVG01009441001, GSVIVG01031789001, GSVIVG01003733001, GSVIVG01032842001, GSVIVG01032065001, GSVIVG01032103001,
GSVIVG01027717001, GSVIVG01027980001, GSVIVG01028668001, GSVIVG01012854001, GSVIVG01000399001, GSVIVG01025641001, GSVIVG01023828001, GSVIVG01032757001, GSVIVG01033971001, GSVIVG01008765001, GSVIVG01028749001, GSVIVG01025649001, GSVIVG01017060001, GSVIVG01030844001, GSVIVG01025859001, GSVIVG01000623001, GSVIVG01032413001, GSVIVG01026213001, GSVIVG01015387001, GSVIVG01008795001, GSVIVG01013385001, GSVIVG01032643001, GSVIVG01013055001, GSVIVG01019448001, GSVIVG01033033001,
GSVIVG01010108001, GSVIVG01008139001, GSVIVG01034172001, GSVIVG01033527001, GSVIVG01018050001, GSVIVG01024780001, GSVIVG01012658001, GSVIVG01028043001, GSVIVG01024321001, GSVIVG01005213001, GSVIVG01007964001, GSVIVG01037400001, GSVIVG01013156001, GSVIVG01015946001, GSVIVG01019227001, GSVIVG01022004001, GSVIVG01028879001, GSVIVG01023629001, GSVIVG01026435001, GSVIVG01008159001, GSVIVG01030085001, GSVIVG01034072001, GSVIVG01022253001, GSVIVG01034947001, GSVIVG01018063001,
GSVIVG01030046001, GSVIVG01013468001, GSVIVG01008848001, GSVIVG01027919001, GSVIVG01009185001, GSVIVG01012174001, GSVIVG01025190001, GSVIVG01027519001, GSVIVG01028176001, GSVIVG01016411001, GSVIVG01004634001, GSVIVG01002632001, GSVIVG01031285001, GSVIVG01034716001, GSVIVG01029543001, GSVIVG01001061001, GSVIVG01008028001, GSVIVG01035584001, GSVIVG01023689001, GSVIVG01038253001, GSVIVG01016929001, GSVIVG01008753001, GSVIVG01021260001, GSVIVG01028876001, GSVIVG01034981001,
GSVIVG01015396001, GSVIVG01020462001, GSVIVG01007268001, GSVIVG01034966001, GSVIVG01025506001, GSVIVG01024649001, GSVIVG01016487001, GSVIVG01033680001, GSVIVG01003688001, GSVIVG01029537001, GSVIVG01008891001, GSVIVG01014261001, GSVIVG01030332001, GSVIVG01008501001, GSVIVG01019023001, GSVIVG01035788001, GSVIVG01033772001, GSVIVG01017620001, GSVIVG01035288001, GSVIVG01029311001, GSVIVG01012474001, GSVIVG01007845001, GSVIVG01035424001, GSVIVG01009933001, GSVIVG01009219001,
GSVIVG01008722001, GSVIVG01003927001, GSVIVG01029404001, GSVIVG01033779001, GSVIVG01009686001, GSVIVG01028410001, GSVIVG01016901001, GSVIVG01008557001, GSVIVG01018218001, GSVIVG01019826001, GSVIVG01035929001, GSVIVG01032765001, GSVIVG01010505001, GSVIVG01019375001, GSVIVG01025133001, GSVIVG01027860001, GSVIVG01015256001, GSVIVG01024055001, GSVIVG01008904001, GSVIVG01020116001, GSVIVG01032975001, GSVIVG01027315001, GSVIVG01003113001, GSVIVG01026580001, GSVIVG01008867001,
GSVIVG01009904001, GSVIVG01031464001, GSVIVG01036958001, GSVIVG01013669001, GSVIVG01012830001, GSVIVG01016955001, GSVIVG01019566001, GSVIVG01017882001, GSVIVG01023156001, GSVIVG01018521001, GSVIVG01038059001, GSVIVG01018882001, GSVIVG01026974001, GSVIVG01001401001, GSVIVG01033375001, GSVIVG01011386001, GSVIVG01015553001, GSVIVG01034233001, GSVIVG01009092001, GSVIVG01015384001, GSVIVG01001223001, GSVIVG01007758001, GSVIVG01033916001, GSVIVG01025879001, GSVIVG01038522001,
GSVIVG01037657001, GSVIVG01032086001, GSVIVG01036531001, GSVIVG01017744001, GSVIVG01032527001, GSVIVG01008768001, GSVIVG01008862001, GSVIVG01016187001, GSVIVG01010659001, GSVIVG01018076001, GSVIVG01027569001, GSVIVG01032670001, GSVIVG01027784001, GSVIVG01023133001, GSVIVG01018280001, GSVIVG01009278001, GSVIVG01016520001, GSVIVG01005210001, GSVIVG01000711001, GSVIVG01009016001, GSVIVG01010792001, GSVIVG01034999001, GSVIVG01005023001, GSVIVG01015958001, GSVIVG01017087001,
GSVIVG01022075001, GSVIVG01012198001, GSVIVG01027443001, GSVIVG01018335001, GSVIVG01031275001, GSVIVG01008583001, GSVIVG01019319001, GSVIVG01038474001, GSVIVG01023874001, GSVIVG01009907001, GSVIVG01026513001, GSVIVG01033502001, GSVIVG01032491001, GSVIVG01017322001, GSVIVG01030525001, GSVIVG01026991001, GSVIVG01020809001, GSVIVG01022011001, GSVIVG01023723001, GSVIVG01010644001, GSVIVG01004255001, GSVIVG01021014001, GSVIVG01031177001, GSVIVG01030452001, GSVIVG01017688001,
GSVIVG01012867001, GSVIVG01034380001, GSVIVG01034135001, GSVIVG01026563001, GSVIVG01030211001, GSVIVG01029532001, GSVIVG01017699001, GSVIVG01008963001, GSVIVG01000192001, GSVIVG01033703001, GSVIVG01013023001, GSVIVG01034955001, GSVIVG01035095001, GSVIVG01030296001, GSVIVG01036957001, GSVIVG01028957001, GSVIVG01033067001, GSVIVG01007912001, GSVIVG01029563001, GSVIVG01001167001, GSVIVG01034817001, GSVIVG01011863001, GSVIVG01030992001, GSVIVG01020407001, GSVIVG01034519001,
GSVIVG01001769001, GSVIVG01011757001, GSVIVG01012733001, GSVIVG01003137001, GSVIVG01019717001, GSVIVG01033526001, GSVIVG01032590001, GSVIVG01003564001, GSVIVG01018820001, GSVIVG01021361001, GSVIVG01023725001, GSVIVG01024210001, GSVIVG01000025001, GSVIVG01005093001, GSVIVG01011531001, GSVIVG01035502001, GSVIVG01011087001, GSVIVG01024907001, GSVIVG01025309001, GSVIVG01014672001, GSVIVG01007976001, GSVIVG01033668001, GSVIVG01026960001, GSVIVG01015892001, GSVIVG01008780001,
GSVIVG01027548001, GSVIVG01033036001, GSVIVG01003141001, GSVIVG01022306001, GSVIVG01033043001, GSVIVG01017929001, GSVIVG01015103001, GSVIVG01007375001, GSVIVG01011217001, GSVIVG01030501001, GSVIVG01023699001, GSVIVG01000535001, GSVIVG01030132001, GSVIVG01004959001, GSVIVG01017805001, GSVIVG01036387001, GSVIVG01014361001, GSVIVG01018946001, GSVIVG01014097001, GSVIVG01019756001, GSVIVG01000151001, GSVIVG01007556001, GSVIVG01024003001, GSVIVG01018205001, GSVIVG01009087001,
GSVIVG01013374001, GSVIVG01026486001, GSVIVG01034156001, GSVIVG01025105001, GSVIVG01033480001, GSVIVG01035331001, GSVIVG01028099001, GSVIVG01008993001, GSVIVG01018629001, GSVIVG01014850001, GSVIVG01025065001, GSVIVG01029943001, GSVIVG01019562001, GSVIVG01022838001, GSVIVG01003127001, GSVIVG01037882001, GSVIVG01010476001, GSVIVG01028332001, GSVIVG01033417001, GSVIVG01024264001, GSVIVG01010243001, GSVIVG01023696001, GSVIVG01012047001, GSVIVG01002243001, GSVIVG01017071001,
GSVIVG01025900001, GSVIVG01027402001, GSVIVG01021385001, GSVIVG01019525001, GSVIVG01029331001, GSVIVG01025744001, GSVIVG01000558001, GSVIVG01031937001, GSVIVG01020167001, GSVIVG01014973001, GSVIVG01015437001, GSVIVG01033943001, GSVIVG01025600001, GSVIVG01025494001, GSVIVG01008945001, GSVIVG01019952001, GSVIVG01026803001, GSVIVG01008893001, GSVIVG01001340001, GSVIVG01033950001, GSVIVG01025088001, GSVIVG01014969001, GSVIVG01010790001, GSVIVG01008116001, GSVIVG01033644001,
GSVIVG01032821001, GSVIVG01012631001, GSVIVG01008169001, GSVIVG01025837001, GSVIVG01028435001, GSVIVG01028075001, GSVIVG01035981001, GSVIVG01028119001, GSVIVG01023010001, GSVIVG01012213001, GSVIVG01017634001, GSVIVG01038529001, GSVIVG01001346001, GSVIVG01025936001, GSVIVG01014570001, GSVIVG01000189001, GSVIVG01018920001, GSVIVG01031203001, GSVIVG01024087001, GSVIVG01008078001, GSVIVG01009652001, GSVIVG01035877001, GSVIVG01011994001, GSVIVG01037616001, GSVIVG01022015001,
GSVIVG01026586001, GSVIVG01013246001, GSVIVG01023978001, GSVIVG01008299001, GSVIVG01016800001, GSVIVG01016245001, GSVIVG01017710001, GSVIVG01001039001, GSVIVG01007812001, GSVIVG01023451001, GSVIVG01016476001, GSVIVG01023256001, GSVIVG01032102001, GSVIVG01008230001, GSVIVG01024910001, GSVIVG01020584001, GSVIVG01000134001, GSVIVG01013067001, GSVIVG01000974001, GSVIVG01011100001, GSVIVG01023482001, GSVIVG01029107001, GSVIVG01007814001, GSVIVG01007554001, GSVIVG01023897001,
GSVIVG01008331001, GSVIVG01001692001, GSVIVG01024022001, GSVIVG01013255001, GSVIVG01033669001, GSVIVG01027596001, GSVIVG01000482001, GSVIVG01033440001, GSVIVG01032675001, GSVIVG01037614001, GSVIVG01025730001, GSVIVG01019820001, GSVIVG01024381001, GSVIVG01017937001, GSVIVG01008576001, GSVIVG01035939001, GSVIVG01009728001, GSVIVG01010488001, GSVIVG01031656001, GSVIVG01012887001, GSVIVG01034463001, GSVIVG01009806001, GSVIVG01016780001, GSVIVG01003828001, GSVIVG01000009001,
GSVIVG01021264001, GSVIVG01030994001, GSVIVG01022254001, GSVIVG01032855001, GSVIVG01038046001, GSVIVG01033656001, GSVIVG01031763001, GSVIVG01016101001, GSVIVG01035348001, GSVIVG01021838001, GSVIVG01026359001, GSVIVG01023006001, GSVIVG01024708001, GSVIVG01008529001, GSVIVG01019651001, GSVIVG01008623001, GSVIVG01007732001, GSVIVG01031382001, GSVIVG01006485001, GSVIVG01038549001, GSVIVG01027416001, GSVIVG01000036001, GSVIVG01036499001, GSVIVG01027891001, GSVIVG01025578001,
GSVIVG01016534001, GSVIVG01013257001, GSVIVG01008590001, GSVIVG01011098001, GSVIVG01028135001, GSVIVG01007610001, GSVIVG01020921001, GSVIVG01037358001, GSVIVG01012104001, GSVIVG01015960001, GSVIVG01008605001, GSVIVG01012926001, GSVIVG01030668001, GSVIVG01031760001, GSVIVG01031685001, GSVIVG01035388001, GSVIVG01023991001, GSVIVG01016267001, GSVIVG01018169001, GSVIVG01021967001, GSVIVG01011433001, GSVIVG01017892001, GSVIVG01016238001, GSVIVG01014210001, GSVIVG01012225001,
GSVIVG01037857001, GSVIVG01014405001, GSVIVG01007794001, GSVIVG01017330001, GSVIVG01016194001, GSVIVG01033307001, GSVIVG01009521001, GSVIVG01018314001, GSVIVG01000271001, GSVIVG01021299001, GSVIVG01020909001
